L-phenylalanine degradation in Thalassotalea mangrovi

Class: Amino-acid degradation. Proteins placed by automatic annotation (unreviewed entries).

Sub-pathway: acetoacetate and fumarate from L-phenylalanine
Step 1 of 6: phenylalanine 4-monooxygenase (EC 1.14.16.1). Genes: E8M12_11165 (A0A4U1B576)
  (6R)-L-erythro-5,6,7,8-tetrahydrobiopterin + L-phenylalanine + O2 = (4aS,6R)-4a-hydroxy-L-erythro-5,6,7,8-tetrahydrobiopterin + L-tyrosine [RHEA:20273]
